Organism: Oryza sativa Japonica Group
Source: MapMan bin assignment (MapMan store resource 541)

Lactoyl-glutathione lyase (4):
- LOC4338161 (lactoylglutathione lyase GLX1)
- GLYI-11 (lactoylglutathione lyase-like)
- LOC4329021 (probable lactoylglutathione lyase, chloroplastic)
- LOC4338324 (lactoylglutathione lyase)

Hydroxy-acyl-glutathione hydrolase (2):
LOC4332736 LOC4347581

Glutathione-independent glyoxalase (1):
LOC4337361

MapMan bin: Cellular respiration > glycolysis > methylglyoxal degradation
Identifier: 2.1.2
Parent bin: Cellular respiration > glycolysis
Child terms with annotated genes: Cellular respiration > glycolysis > methylglyoxal degradation > lactoyl-glutathione lyase (GLX1) (4); Cellular respiration > glycolysis > methylglyoxal degradation > hydroxy-acyl-glutathione hydrolase (GLX2) (2); Cellular respiration > glycolysis > methylglyoxal degradation > glutathione-independent glyoxalase (GLY-III) (1)
